Organism: Triticum dicoccoides
Source: MapMan bin assignment (PLAZA 5.0)

Genes assigned to this bin (1):
- TRIDC3BG076690

MapMan bin: Photosynthesis > photophosphorylation > cytochrome b6/f complex > assembly > assembly factor (HCF153)
Identifier: 1.1.2.9.3
Parent bin: Photosynthesis > photophosphorylation > cytochrome b6/f complex > assembly
